RNA degradation - Streptomyces vietnamensis
KEGG pathway svt03018
Organism: Streptomyces vietnamensis (Prokaryotes > Bacteria > Actinomycetota > Streptomyces)
Derived from the reference map by orthology, which does not show that the pathway is active here.
Class: Genetic Information Processing > Folding, sorting and degradation

[Genes]
* SVTN_12860: ribonuclease E [K08300; EC 3.1.26.12]
* eno (SVTN_15115): enolase [K01689; EC 4.2.1.11]
* eno (SVTN_35730): enolase [K01689; EC 4.2.1.11]
* SVTN_27660: polynucleotide phosphorylase [K00962; EC 2.7.7.8]
* SVTN_28120: ATP-dependent DNA helicase RecQ [K03654; EC 5.6.2.4]
* SVTN_31855: ATP-dependent DNA helicase RecQ [K03654; EC 5.6.2.4]
* SVTN_25820: transcription termination factor Rho [K03628]
* SVTN_27695: ribonuclease [K12574; EC 3.1.-.-]
* dnaK (SVTN_17790): molecular chaperone DnaK [K04043]
* SVTN_34185: molecular chaperone DnaK [K04043]
* dnaK (SVTN_36145): molecular chaperone DnaK [K04043]
* groEL (SVTN_20995): molecular chaperone GroEL [K04077; EC 5.6.1.7]
* groEL (SVTN_23120): molecular chaperone GroEL [K04077; EC 5.6.1.7]
* SVTN_20400: polyphosphate kinase [K00937; EC 2.7.4.1]
* SVTN_19050: RNA nucleotidyltransferase [K00974; EC 2.7.7.72, 3.1.3.-, 3.1.4.-]
